Organism: Streptococcus parasanguinis ATCC 15912. Proteins placed by automatic annotation (unreviewed entries).

Member: glucose-1-phosphate adenylyltransferase (EC 2.7.7.27). Genes: glgC (HMPREF0833_10204, F8DFM5)
  alpha-D-glucose 1-phosphate + ATP + H(+) = ADP-alpha-D-glucose + diphosphate [RHEA:12120]
Member: starch synthase (EC 2.4.1.21). Genes: glgA (HMPREF0833_10206, F8DFM7)
  [(1->4)-alpha-D-glucosyl](n) + ADP-alpha-D-glucose = [(1->4)-alpha-D-glucosyl](n+1) + ADP + H(+) [RHEA:18189]
Other members. Genes: glgB (HMPREF0833_10203, F8DFM4)

Pathway: glycogen biosynthesis (glycan biosynthesis) in Streptococcus parasanguinis ATCC 15912.
